# External stimuli response > pathogen > pattern-triggered immunity (PTI) network > bacterial elicitor response > FLS2-BAK1 flagellin receptor complex

Organism: Marchantia polymorpha
Source: MapMan bin assignment (PLAZA 5.0)

External stimuli response > pathogen > pattern-triggered immunity (PTI) network > bacterial elicitor response > FLS2-BAK1 flagellin receptor complex > flagellin receptor protein kinase component (FLS2) (1):
Mapoly0182s0011

External stimuli response > pathogen > pattern-triggered immunity (PTI) network > bacterial elicitor response > FLS2-BAK1 flagellin receptor complex > co-receptor kinase component (BAK1) (3):
Mapoly0068s0069, Mapoly0009s0106, Mapoly0560s0001

Identifier: 26.9.1.1.1
Parent bin: External stimuli response > pathogen > pattern-triggered immunity (PTI) network > bacterial elicitor response
Child terms with annotated genes: External stimuli response > pathogen > pattern-triggered immunity (PTI) network > bacterial elicitor response > FLS2-BAK1 flagellin receptor complex > flagellin receptor protein kinase component (FLS2) (1); External stimuli response > pathogen > pattern-triggered immunity (PTI) network > bacterial elicitor response > FLS2-BAK1 flagellin receptor complex > co-receptor kinase component (BAK1) (3)
